Heme O biosynthesis in Flavobacterium nitrogenifigens

Class: Porphyrin-containing compound metabolism. Proteins placed by automatic annotation (unreviewed entries).

Sub-pathway: heme O from protoheme
Step 1 of 1: heme o synthase (EC 2.5.1.141). Genes: ctaB (SAMN06265220_105371, A0A521F1T3), ctaB (HNP37_000239, A0A7W7ITD9)
  heme b + (2E,6E)-farnesyl diphosphate + H2O = Fe(II)-heme o + diphosphate [RHEA:28070]
